Organism: Anthoceros agrestis
Source: MapMan bin assignment (PLAZA 5.0)

Genes assigned to this bin (1):
- AagrBONN_evm.TU.Sc2ySwM_362.2353

MapMan bin: DNA damage response > nucleotide excision repair (NER) > multi-functional TFIIh complex > core module > subunit TFB5
Identifier: 14.6.3.2.7
Parent bin: DNA damage response > nucleotide excision repair (NER) > multi-functional TFIIh complex > core module
